5-phospho-alpha-D-ribose 1-diphosphate biosynthesis in Actinomadura macrotermitis

Class: Metabolic intermediate biosynthesis. Proteins placed by automatic annotation (unreviewed entries).

Sub-pathway: 5-phospho-alpha-D-ribose 1-diphosphate from D-ribose 5-phosphate (route I)
Step 1 of 1: ribose-phosphate diphosphokinase (EC 2.7.6.1). Genes: prs (ACRB68_20670, A0A7K0BS70)
  D-ribose 5-phosphate + ATP = 5-phospho-alpha-D-ribose 1-diphosphate + AMP + H(+) [RHEA:15609]
